# Protein export - Punctularia strigosozonata
KEGG pathway psq03060
Organism: Punctularia strigosozonata (Eukaryotes > Fungi > Basidiomycetes > Agaricomycetes)
Projected from a reference pathway through KEGG orthologs, so not all of it need apply to this organism.
Class: Genetic Information Processing > Folding, sorting and degradation

## Genes
PUNSTDRAFT_92147: hypothetical protein [K03217]
PUNSTDRAFT_104927: signal recognition particle protein [K03106; EC 3.6.5.4]
PUNSTDRAFT_41867: protein transporter [K10956]
PUNSTDRAFT_54934: Pre protein translocase Sec Sec61-beta subunit [K09481]
PUNSTDRAFT_95425: protein translocase SEC6 [K07342]
PUNSTDRAFT_68392: translocation protein [K12275]
PUNSTDRAFT_108433: hypothetical protein [K09540]
PUNSTDRAFT_145757: heat shock protein 70 [K09490; EC 5.6.1.10]
PUNSTDRAFT_137205: signal recognition particle SRP9/SRP14 subunit [K03109]
PUNSTDRAFT_49153: signal recognition particle SRP9/SRP14 subunit [K03104]
PUNSTDRAFT_90354: hypothetical protein [K03108]
PUNSTDRAFT_128989: hypothetical protein [K03107]
PUNSTDRAFT_88407: P-loop containing nucleoside triphosphate hydrolase protein [K13431]
PUNSTDRAFT_53608: P-loop containing nucleoside triphosphate hydrolase protein [K12272]
PUNSTDRAFT_109569: arsenical pump-driving ATPase [K01551; EC 7.3.2.7, 7.3.-.-]
PUNSTDRAFT_108788: hypothetical protein [K23387]
PUNSTDRAFT_113799: hypothetical protein [K23388]
PUNSTDRAFT_82997: hypothetical protein [K22384]
PUNSTDRAFT_59660: hypothetical protein [K22386]
PUNSTDRAFT_93966: inorganic phosphate transporter [K27165]
PUNSTDRAFT_53970: microsomal signal peptidase [K12946; EC 3.4.-.-]
PUNSTDRAFT_87955: hypothetical protein [K12947; EC 3.4.-.-]
PUNSTDRAFT_98289: signal peptidase [K12948; EC 3.4.-.-]
PUNSTDRAFT_87699: hypothetical protein [K13280; EC 3.4.21.89]
PUNSTDRAFT_56569: LexA/Signal peptidase [K09647; EC 3.4.21.-]
